Organism: Oryza brachyantha
Source: MapMan bin assignment (PLAZA 5.0)

Genes assigned to this bin (1):
- LOC102719509 (peptidyl-prolyl cis-trans isomerase, chloroplastic)

MapMan bin: Photosynthesis > photophosphorylation > photosystem II > repair and reassembly cycle > assembly factor (CYP38)
Identifier: 1.1.1.4.8
Parent bin: Photosynthesis > photophosphorylation > photosystem II > repair and reassembly cycle
